A KEGG organism pathway
Organism: Roseimaritima multifibrata (Prokaryotes > Bacteria > Planctomycetota > Roseimaritima)
Genes are placed on KEGG's reference pathway by orthology. The organism may not use every step.

## Genes
  FF011L_11280: Ddl-like protein [K01921; EC 6.3.2.4]

This pathway is Vancomycin resistance - Roseimaritima multifibrata.
KEGG pathway rml01502
Class: Human Diseases > Drug resistance: antimicrobial

Vancomycin (VCM) is a glycopeptide antibiotic agent that inhibits the synthesis of peptidolgycan in the production of bacterial cell walls. It is active in most Gram-positive bacteria and acts by binding to the D-Ala-D-Ala C-terminus of pentapeptide, thus blocking the addition of subunits to the peptidoglycan backbone. The resistance to VCM was first described among enterococci in the late 1980s in Europe. Subsequently, vancomycin-resistant enteococci (VRE) have been observed in many countries. The genes encoding resistance are carried on plasmids that can tranfer themselves from cell to cell and on tranponsons that can jump from plamids to the chromosome. Up to now, at least six resistance operon types are characterized, namely VanA, VanB, VanC, VanD, VanE and VanG. The VanA and VanB operons are detected on plasmids or in the chromosome, whereas the rest are found in the chromosome. In addition, Streptomyces, which is non-pathogenic, non-glycopeptide-producing actinomycete, also shows high-level resistance to VCM. In Streptomyces, novel genes (vanK and vanJ) are characterized with no counterparts found in the resistance clusters of pathogenic bacteria. The expression of vancomycin resistance pathway is induced by the VanS-VanR two component system, and D-Ala-D-Lac or D-Ala-D-Ser dipsipeptides are formed in place of D-Ala-D-Ala dipeptide. Thus, VCM cannot bind to pentadepsipeptide[D-Lac] or pentadepsipeptide[D-Ser]. The D-Ala-D-Lac variation shows high levels of resistance to VCM, especially in VanA type, wheras the D-Ala-D-Ser variation shows low levels of resistance. The modified pepidoglycan can interact with cross-linking enzymes (PBPs), thus cell wall is successfully formed.
